S-adenosyl-L-methionine biosynthesis in Acinetobacter bereziniae LMG 1003 = CIP 70.12

Class: Amino-acid biosynthesis. Proteins placed by automatic annotation (unreviewed entries).

Sub-pathway: S-adenosyl-L-methionine from L-methionine
Step 1 of 1: methionine adenosyltransferase (EC 2.5.1.6). Genes: metK (F938_02457, N9ERN1)
  L-methionine + ATP + H2O = S-adenosyl-L-methionine + phosphate + diphosphate [RHEA:21080]
